Metabolic network seed_Seed176299_10 of Agrobacterium fabrum (strain C58 / ATCC 33970) (Agrobacterium tumefaciens (strain C58)): one group of reactions.

- Lysophospholipase L1 (2-acylglycerophosphotidate, n-C12:0) (periplasm) (rxn08796): 1-dodecanoyl-sn-glycerol 3-phosphate + H2O <=> sn-glycerol 3-phosphate + H(+) + dodecanoate [cytoplasm]. Genes: peg.2139 or peg.3709
- Lysophospholipase L1 (2-acylglycerophosphotidate, n-C14:0) (periplasm) (rxn08797): sn-glycerol 3-phosphate + H(+) + tetradecanoate <=> 1-tetradecanoyl-sn-glycerol 3-phosphate + H2O [cytoplasm]. Genes: peg.2139 or peg.3709
- Lysophospholipase L1 (2-acylglycerophosphotidate, n-C18:0) (periplasm) (rxn08801): sn-glycerol 3-phosphate + H(+) + octadecanoate <=> 1-octadecanoyl-sn-glycero-3-phosphate + H2O [cytoplasm]. Genes: peg.2139 or peg.3709
- Lysophospholipase L1 (2-acylglycerophosphoglycerol, n-C12:0) (periplasm) (rxn08810): sn-glycero-3-phospho-(1'-rac-glycerol) + 2 H(+) + dodecanoate <=> 1-dodecanoyl-sn-glycero-3-phospho-(1'-sn-glycerol) + H2O [cytoplasm]. Genes: peg.2139 or peg.3709
- Lysophospholipase L2 (2-acylglycerophosphotidate, n-C12:0) (rxn08817): sn-glycerol 3-phosphate + dodecanoate <=> 2-dodecanoyl-sn-glycerol 3-phosphate + H2O [cytoplasm]. Genes: peg.2139 or peg.3709
- Lysophospholipase L2 (2-acylglycerophosphotidate, n-C14:0) (rxn08818): sn-glycerol 3-phosphate + tetradecanoate <=> 2-tetradecanoyl-sn-glycerol 3-phosphate + H2O [cytoplasm]. Genes: peg.2139 or peg.3709
- Lysophospholipase L2 (2-acylglycerophosphotidate, n-C16:0) (rxn08820): hexadecanoate + sn-glycerol 3-phosphate + 3 H(+) <=> 2-hexadecanoyl-sn-glycerol 3-phosphate + H2O [cytoplasm]. Genes: peg.2139 or peg.3709
- Lysophospholipase L2 (2-acylglycerophosphotidate, n-C18:0) (rxn08822): sn-glycerol 3-phosphate + 3 H(+) + octadecanoate <=> 2-octadecanoyl-sn-glycerol 3-phosphate + H2O [cytoplasm]. Genes: peg.2139 or peg.3709
- 2'-Deoxyuridine 5'-monophosphate phosphohydrolase (rxn01521): dUMP + H2O => 2'-deoxyuridine + phosphate [cytoplasm]. Genes: peg.3606
- 2'-Deoxycytidine 5'-monophosphate phosphohydrolase (rxn01218): dCMP + H2O => 2'-deoxycytidine + phosphate [cytoplasm]. Genes: peg.3606
- Thymidylate 5'-phosphohydrolase (rxn01145): dTMP + H2O => thymidine + phosphate [cytoplasm]. Genes: peg.3606
- 2'-Deoxyadenosine 5'-monophosphate phosphohydrolase (rxn01507): dAMP + H2O => 2'-deoxyadenosine + phosphate [cytoplasm]. Genes: peg.3606
- dGTP triphosphohydrolase (rxn01352): dGTP + H2O => H(+) + triphosphate + 2'-deoxyguanosine [cytoplasm]. Genes: peg.1727
- 4-carboxymethylbut-3-en-4-olide enol-lactonohydrolase (rxn02144): (4,5-dihydro-5-oxofuran-2-yl)-acetate + H2O => H(+) + 3-oxoadipate [cytoplasm]. Genes: peg.4045 or peg.4901 or peg.4348
- 2-Phosphoglycolate phosphohydrolase (rxn00980): 2-phosphoglycolate + H2O => glycolate + phosphate [cytoplasm]. Genes: peg.1632 or peg.789
- R04594 (rxn03150): alpha-ribazole 5'-phosphate + H2O => alpha-ribazole + phosphate [cytoplasm]
- 4-Nitrophenyl phosphate phosphohydrolase (rxn02166): 4-nitrophenyl phosphate + H2O => H(+) + 4-nitrophenol + phosphate [cytoplasm]. Genes: peg.1284
- Lysophospholipase L1 (2-acylglycerophosphotidate, n-C14:1) (periplasm) (rxn08798): sn-glycerol 3-phosphate + tetradecenoic acid <=> 1-(7Z-tetradecenoyl)-sn-glycero-3-phosphate(2-) + H2O [cytoplasm]. Genes: peg.2139 or peg.3709
- Lysophospholipase L1 (2-acylglycerophosphotidate, n-C16:1) (periplasm) (rxn08800): sn-glycerol 3-phosphate + hexadecenoate <=> 1-hexadec-9-enoyl-sn-glycerol 3-phosphate + H2O [cytoplasm]. Genes: peg.2139 or peg.3709
- Lysophospholipase L1 (2-acylglycerophosphotidate, n-C18:1) (periplasm) (rxn08802): sn-glycerol 3-phosphate + octadecenoate <=> 1-octadec-11-enoyl-sn-glycerol 3-phosphate + H2O [cytoplasm]. Genes: peg.2139 or peg.3709
- Lysophospholipase L1 (2-acylglycerophosphoethanolamine, n-C12:0) (periplasm) (rxn08803): sn-glycero-3-phosphoethanolamine + dodecanoate <=> 1-Acyl-sn-glycero-3-phosphoethanolamine dodecanoyl + H2O [cytoplasm]. Genes: peg.2139 or peg.3709
- Lysophospholipase L1 (2-acylglycerophosphoethanolamine, n-C14:0) (periplasm) (rxn08804): sn-glycero-3-phosphoethanolamine + tetradecanoate <=> 1-Acyl-sn-glycero-3-phosphoethanolamine tetradecanoyl + H2O [cytoplasm]. Genes: peg.2139 or peg.3709
- Lysophospholipase L1 (2-acylglycerophosphoethanolamine, n-C14:1) (periplasm) (rxn08805): sn-glycero-3-phosphoethanolamine + tetradecenoic acid <=> 1-Acyl-sn-glycero-3-phosphoethanolamine tetradec-7-enoyl + H2O [cytoplasm]. Genes: peg.2139 or peg.3709
- Lysophospholipase L1 (2-acylglycerophosphoethanolamine, n-C16:0) (periplasm) (rxn08806): hexadecanoate + sn-glycero-3-phosphoethanolamine <=> 1-Acyl-sn-glycero-3-phosphoethanolamine hexadecanoyl + H2O [cytoplasm]. Genes: peg.2139 or peg.3709
- Lysophospholipase L1 (2-acylglycerophosphoethanolamine, n-C16:1) (periplasm) (rxn08807): sn-glycero-3-phosphoethanolamine + hexadecenoate <=> 1-Acyl-sn-glycero-3-phosphoethanolamine hexadec-9-enoyl + H2O [cytoplasm]. Genes: peg.2139 or peg.3709
- Lysophospholipase L1 (2-acylglycerophosphoethanolamine, n-C18:0) (periplasm) (rxn08808): L-2-Lysophosphatidylethanolamine + H2O => sn-glycero-3-phosphoethanolamine + octadecanoate [cytoplasm]. Genes: peg.2139 or peg.3709
- Lysophospholipase L1 (2-acylglycerophosphoethanolamine, n-C18:1) (periplasm) (rxn08809): sn-glycero-3-phosphoethanolamine + octadecenoate <=> L-2-Lysophosphatidylethanolamine + H2O [cytoplasm]. Genes: peg.2139 or peg.3709
- Lysophospholipase L1 (2-acylglycerophosphoglycerol, n-C14:0) (periplasm) (rxn08811): sn-glycero-3-phospho-(1'-rac-glycerol) + tetradecanoate <=> 1-Acyl-sn-glycero-3-phosphoglycerol tetradecanoyl + H2O [cytoplasm]. Genes: peg.2139 or peg.3709
- Lysophospholipase L1 (2-acylglycerophosphoglycerol, n-C14:1) (periplasm) (rxn08812): sn-glycero-3-phospho-(1'-rac-glycerol) + tetradecenoic acid <=> 1-Acyl-sn-glycero-3-phosphoglycerol tetradec-7-enoyl + H2O [cytoplasm]. Genes: peg.2139 or peg.3709
- Lysophospholipase L1 (2-acylglycerophosphoglycerol, n-C16:0) (periplasm) (rxn08813): hexadecanoate + sn-glycero-3-phospho-(1'-rac-glycerol) <=> 1-Acyl-sn-glycero-3-phosphoglycerol hexadecanoyl + H2O [cytoplasm]. Genes: peg.2139 or peg.3709
- Lysophospholipase L1 (2-acylglycerophosphoglycerol, n-C16:1) (periplasm) (rxn08814): sn-glycero-3-phospho-(1'-rac-glycerol) + hexadecenoate <=> 1-Acyl-sn-glycero-3-phosphoglycerol hexadec-9-enoyl + H2O [cytoplasm]. Genes: peg.2139 or peg.3709
- Lysophospholipase L1 (2-acylglycerophosphoglycerol, n-C18:0) (periplasm) (rxn08815): sn-glycero-3-phospho-(1'-rac-glycerol) + octadecanoate <=> 1-Acyl-sn-glycero-3-phosphoglycerol octadecanoyl + H2O [cytoplasm]. Genes: peg.2139 or peg.3709
- Lysophospholipase L1 (2-acylglycerophosphoglycerol, n-C18:1) (periplasm) (rxn08816): sn-glycero-3-phospho-(1'-rac-glycerol) + octadecenoate <=> 1-Acyl-sn-glycero-3-phosphoglycerol octadec-11-enoyl + H2O [cytoplasm]. Genes: peg.2139 or peg.3709
- Lysophospholipase L2 (2-acylglycerophosphotidate, n-C14:1) (rxn08819): sn-glycerol 3-phosphate + tetradecenoic acid <=> 2-tetradec-7-enoyl-sn-glycerol 3-phosphate + H2O [cytoplasm]. Genes: peg.2139 or peg.3709
- Lysophospholipase L2 (2-acylglycerophosphotidate, n-C16:1) (rxn08821): sn-glycerol 3-phosphate + hexadecenoate <=> 2-hexadec-9-enoyl-sn-glycerol 3-phosphate + H2O [cytoplasm]. Genes: peg.2139 or peg.3709
- Lysophospholipase L2 (2-acylglycerophosphotidate, n-C18:1) (rxn08823): sn-glycerol 3-phosphate + octadecenoate <=> 2-octadec-11-enoyl-sn-glycerol 3-phosphate + H2O [cytoplasm]. Genes: peg.2139 or peg.3709
- Lysophospholipase L2 (2-acylglycerophosphoethanolamine, n-C12:0) (rxn08838): sn-glycero-3-phosphoethanolamine + dodecanoate <=> 2-Acyl-sn-glycero-3-phosphoethanolamine dodecanoyl + H2O [cytoplasm]. Genes: peg.2139 or peg.3709
- Lysophospholipase L2 (2-acylglycerophosphoethanolamine, n-C14:0) (rxn08839): sn-glycero-3-phosphoethanolamine + tetradecanoate <=> 2-Acyl-sn-glycero-3-phosphoethanolamine tetradecanoyl + H2O [cytoplasm]. Genes: peg.2139 or peg.3709
- Lysophospholipase L2 (2-acylglycerophosphoethanolamine, n-C14:1) (rxn08840): sn-glycero-3-phosphoethanolamine + tetradecenoic acid <=> 2-Acyl-sn-glycero-3-phosphoethanolamine tetradec-7-enoyl + H2O [cytoplasm]. Genes: peg.2139 or peg.3709
- Lysophospholipase L2 (2-acylglycerophosphoethanolamine, n-C16:1) (rxn08842): sn-glycero-3-phosphoethanolamine + hexadecenoate <=> 2-Acyl-sn-glycero-3-phosphoethanolamine hexadec-9-enoyl + H2O [cytoplasm]. Genes: peg.2139 or peg.3709
- Lysophospholipase L2 (2-acylglycerophosphoethanolamine, n-C18:1) (rxn08844): sn-glycero-3-phosphoethanolamine + octadecenoate <=> 2-Acyl-sn-glycero-3-phosphoethanolamine octadec-11-enoyl + H2O [cytoplasm]. Genes: peg.2139 or peg.3709
- Lysophospholipase L2 (2-acylglycerophosphoglycerol, n-C12:0) (rxn08845): sn-glycero-3-phospho-(1'-rac-glycerol) + dodecanoate <=> 2-Acyl-sn-glycero-3-phosphoglycerol dodecanoyl + H2O [cytoplasm]. Genes: peg.2139 or peg.3709
- Lysophospholipase L2 (2-acylglycerophosphoglycerol, n-C14:0) (rxn08846): sn-glycero-3-phospho-(1'-rac-glycerol) + tetradecanoate <=> 2-Acyl-sn-glycero-3-phosphoglycerol tetradecanoyl + H2O [cytoplasm]. Genes: peg.2139 or peg.3709
- Lysophospholipase L2 (2-acylglycerophosphoglycerol, n-C14:1) (rxn08847): sn-glycero-3-phospho-(1'-rac-glycerol) + tetradecenoic acid <=> 2-Acyl-sn-glycero-3-phosphoglycerol tetradec-7-enoyl + H2O [cytoplasm]. Genes: peg.2139 or peg.3709
- Lysophospholipase L2 (2-acylglycerophosphoglycerol, n-C16:0) (rxn08848): hexadecanoate + sn-glycero-3-phospho-(1'-rac-glycerol) <=> 2-Acyl-sn-glycero-3-phosphoglycerol hexadecanoyl + H2O [cytoplasm]. Genes: peg.2139 or peg.3709
- Lysophospholipase L2 (2-acylglycerophosphoglycerol, n-C16:1) (rxn08849): sn-glycero-3-phospho-(1'-rac-glycerol) + hexadecenoate <=> 2-Acyl-sn-glycero-3-phosphoglycerol hexadec-9-enoyl + H2O [cytoplasm]. Genes: peg.2139 or peg.3709
- Lysophospholipase L2 (2-acylglycerophosphoglycerol, n-C18:0) (rxn08850): sn-glycero-3-phospho-(1'-rac-glycerol) + octadecanoate <=> 2-Acyl-sn-glycero-3-phosphoglycerol octadecanoyl + H2O [cytoplasm]. Genes: peg.2139 or peg.3709
- Lysophospholipase L2 (2-acylglycerophosphoglycerol, n-C18:1) (rxn08851): sn-glycero-3-phospho-(1'-rac-glycerol) + octadecenoate <=> 2-Acyl-sn-glycero-3-phosphoglycerol octadec-11-enoyl + H2O [cytoplasm]. Genes: peg.2139 or peg.3709
- phosphatidylglycerol phosphate phosphatase (periplasm, n-C14:0) (rxn09101): Phosphatidylglycerophosphate (didodecanoyl, n-C12:0) + H2O => Phosphatidylglycerol didodecanoyl + phosphate [cytoplasm]. Genes: peg.2615
- phosphatidylglycerol phosphate phosphatase (periplasm, n-C14:0) (rxn09102): Phosphatidylglycerophosphate (ditetradecanoyl, n-C14:0) + H2O => Phosphatidylglycerol ditetradecanoyl + phosphate [cytoplasm]. Genes: peg.2615
- phosphatidylglycerol phosphate phosphatase (periplasm, n-C14:1) (rxn09103): Phosphatidylglycerophosphate (ditetradec-7-enoyl, n-C14:1) + H2O => Phosphatidylglycerol ditetradec-7-enoyl + phosphate [cytoplasm]. Genes: peg.2615
- phosphatidylglycerol phosphate phosphatase (periplasm, n-C18:1) (rxn09107): Phosphatidylglycerophosphate (dioctadec-11-enoyl, n-C18:1) + H2O => Phosphatidylglycerol dioctadec-11-enoyl + phosphate [cytoplasm]. Genes: peg.2615
- isoheptadecanoyl-Phosphatidylglycerophosphate phosphohydrolase (rxn10265): Diisoheptadecanoylphosphatidylglycerophosphate + H2O => Diisoheptadecanoylphosphatidylglycerol + phosphate [cytoplasm]. Genes: peg.2615
- anteisoheptadecanoyl-Phosphatidylglycerophosphate phosphohydrolase (rxn10266): Dianteisoheptadecanoylphosphatidylglycerophosphate + H2O => Dianteisoheptadecanoylphosphatidylglycerol + phosphate [cytoplasm]. Genes: peg.2615
- isotetradecanoyl-Phosphatidylglycerophosphate phosphohydrolase (rxn10267): Diisotetradecanoylphosphatidylglycerophosphate + H2O => Diisotetradecanoylphosphatidylglycerol + phosphate [cytoplasm]. Genes: peg.2615
- isopentadecanoyl-Phosphatidylglycerophosphate phosphohydrolase (rxn10268): Diisopentadecanoylphosphatidylglycerophosphate + H2O => Diisopentadecanoylphosphatidylglycerol + phosphate [cytoplasm]. Genes: peg.2615
- anteisopentadecanoyl-Phosphatidylglycerophosphate phosphohydrolase (rxn10269): Dianteisopentadecanoylphosphatidylglycerophosphate + H2O => Dianteisopentadecanoylphosphatidylglycerol + phosphate [cytoplasm]. Genes: peg.2615
- isohexadecanoyl-Phosphatidylglycerophosphate phosphohydrolase (rxn10270): Diisohexadecanoylphosphatidylglycerophosphate + H2O => Diisohexadecanoylphosphatidylglycerol + phosphate [cytoplasm]. Genes: peg.2615
- Lysophospholipase L1 (2-acylglycerophosphotidate, n-C16:0) (periplasm) (rxn08799): hexadecanoate + sn-glycerol 3-phosphate <=> 1-hexadecanoyl-sn-glycerol 3-phosphate + H2O [cytoplasm]. Genes: peg.2139 or peg.3709
- Lysophospholipase L2 (2-acylglycerophosphoethanolamine, n-C16:0) (rxn08841): hexadecanoate + sn-glycero-3-phosphoethanolamine + H(+) <=> 2-hexadecanoyl-sn-glycero-3-phosphoethanolamine + H2O [cytoplasm]. Genes: peg.2139 or peg.3709
- Lysophospholipase L2 (2-acylglycerophosphoethanolamine, n-C18:0) (rxn08843): sn-glycero-3-phosphoethanolamine + H(+) + octadecanoate <=> 2-octadecanoyl-sn-glycero-3-phosphoethanolamine zwitterion + H2O [cytoplasm]. Genes: peg.2139 or peg.3709
- 2'-Deoxyguanosine 5'-monophosphate phosphohydrolase (rxn01445): dGMP + H2O => 2'-deoxyguanosine + phosphate [cytoplasm]. Genes: peg.3606
- phosphatidylglycerol phosphate phosphatase (periplasm, n-C16:0) (rxn09104): Phosphatidylglycerophosphate dihexadecanoyl + H2O => Phosphatidylglycerol dihexadecanoyl + phosphate [cytoplasm]. Genes: peg.2615
- phosphatidylglycerol phosphate phosphatase (periplasm, n-C16:1) (rxn09105): Phosphatidylglycerophosphate dihexadec-9-enoyl + H2O => Phosphatidylglycerol dihexadec-9-enoyl + phosphate [cytoplasm]. Genes: peg.2615
- phosphatidylglycerol phosphate phosphatase (periplasm, n-C18:0) (rxn09106): Phosphatidylglycerophosphate dioctadecanoyl + H2O => Phosphatidylglycerol dioctadecanoyl + phosphate [cytoplasm]. Genes: peg.2615
- (S)-3-Hydroxyisobutyryl-CoA hydrolase (rxn03433): (R)-3-hydroxy-isobutanoyl-CoA + H2O => CoA + 3-hydroxy-2-methylpropanoate + H(+) [cytoplasm]. Genes: peg.3344
- 2',3'-Cyclic GMP 3'-nucleotidohydrolase (rxn03483): 2',3'-cyclophospho-GMP + H2O => H(+) + 3'-GMP [cytoplasm]. Genes: peg.1230
- Guanosine 5'-monophosphate phosphohydrolase (rxn00913): GMP + H2O => guanosine + phosphate [cytoplasm]. Genes: peg.3606
- Nicotinamide ribonucleotide phosphohydrolase (rxn01670): beta-nicotinamide D-ribonucleotide + H2O => beta-nicotinamide D-riboside + phosphate [cytoplasm]. Genes: peg.3606
- Nicotinate D-ribonucleotide phosphohydrolase (rxn02400): nicotinate beta-D-ribonucleotide + H2O => beta-D-ribosylnicotinate + phosphate [cytoplasm]. Genes: peg.3606
- Xanthosine 5'-phosphate phosphohydrolase (rxn01961): XMP + H2O => xanthosine + phosphate [cytoplasm]. Genes: peg.3606
- Inosine 5'-monophosphate phosphohydrolase (rxn00831): IMP + H2O => inosine + phosphate [cytoplasm]. Genes: peg.3606
- Uridine 5'-monophosphate phosphohydrolase (rxn00708): UMP + H2O => uridine + phosphate [cytoplasm]. Genes: peg.3606
- Adenosine 5'-monophosphate phosphohydrolase (rxn00132): AMP + H2O => adenosine + phosphate [cytoplasm]. Genes: peg.3606
- 6-Phospho-D-glucono-1,5-lactone lactonohydrolase (rxn01476): 6-phospho-D-glucono-1,5-lactone + H2O <=> 6-phospho-D-gluconate + H(+) [cytoplasm]. Genes: peg.596
- guanosine-3',5'-bis(diphosphate) 3'-diphosphohydrolase (rxn00242): guanosine 3',5'-bis(diphosphate) + H2O => GDP + diphosphate + H(+) [cytoplasm]. Genes: peg.1042
- 2',3'-Cyclic AMP 3'-nucleotidohydrolase (rxn02521): 2',3'-cyclophospho-AMP + H2O => 3'-AMP + H(+) [cytoplasm]. Genes: peg.1230
- 2',3'-Cyclic UMP 3'-nucleotidohydrolase (rxn02522): 2',3'-cyclophospho-UMP + H2O => 3'-UMP + H(+) [cytoplasm]. Genes: peg.1230
- Adenosine 3',5'-bisphosphate 3'-phosphohydrolase (rxn00137): adenosine 3',5'-bisphosphate + H2O => AMP + phosphate [cytoplasm]. Genes: peg.2439
- (R)-S-Lactoylglutathione hydrolase (rxn01274): (R)-S-lactoylglutathione + H2O => (R)-lactate + H(+) + glutathione [cytoplasm]. Genes: peg.3461 or peg.5188
- sn-Glycero-3-phosphocholine glycerophosphohydrolase (rxn00758): sn-glycerol 3-phosphate + H(+) + choline <=> sn-glycerol 3-phosphocholine + H2O [cytoplasm]. Genes: peg.1167 or peg.1392 or peg.4019 or peg.4379 or peg.4751 or peg.5351 or peg.5388
- Glycerophosphodiester phosphodiesterase (rxn08669): sn-glycero-3-phospho-(1'-rac-glycerol) + H2O <=> sn-glycerol 3-phosphate + H(+) + glycerol [cytoplasm]. Genes: peg.1167 or peg.1392 or peg.4019 or peg.4379 or peg.4751 or peg.5351 or peg.5388
- 1D-myo-Inositol 1-phosphate phosphohydrolase (rxn00881): 1D-myo-inositol 1-phosphate + H2O => myo-inositol + phosphate [cytoplasm]. Genes: peg.3582 or peg.4380 or peg.4594 or peg.5352 or peg.5387
- 1D-myo-Inositol 4-phosphate phosphohydrolase (rxn00882): 1D-myo-inositol 4-phosphate + H2O => myo-inositol + phosphate [cytoplasm]. Genes: peg.3582 or peg.4380 or peg.4594 or peg.5352 or peg.5387
- 1D-myo-Inositol 3-phosphate phosphohydrolase (rxn00883): 1D-myo-inositol 3-phosphate + H2O => myo-inositol + phosphate [cytoplasm]. Genes: peg.3582 or peg.4380 or peg.4594 or peg.5352 or peg.5387
- D-Glucono-1,5-lactone lactonohydrolase (rxn01107): D-gluconate + H(+) <=> D-glucono-1,5-lactone + H2O [cytoplasm]. Genes: peg.3847
- sn-Glycero-3-phosphoethanolamine glycerophosphohydrolase (rxn01073): sn-glycero-3-phosphoethanolamine + H2O <=> sn-glycerol 3-phosphate + H(+) + ethanolamine [cytoplasm]. Genes: peg.1167 or peg.1392 or peg.4019 or peg.4379 or peg.4751 or peg.5351 or peg.5388
- 2-Amino-4-hydroxy-6-(erythro-1,2,3-trihydroxypropyl) dihydropteridine triphosphate phosphohydrolase (alkaline optimum) (rxn03167): 7,8-Dihydroneopterin 3'-triphosphate + 3 H2O => Dihydroneopterin + 3 H(+) + 3 phosphate [cytoplasm]. Genes: peg.1284
- O-phospho-L-serine phosphohydrolase (rxn00420): O-phospho-L-serine + H2O => L-serine + phosphate [cytoplasm]. Genes: peg.2051
- Cytidine-5'-monophosphate phosphohydrolase (rxn00363): CMP + H2O => cytidine + phosphate [cytoplasm]. Genes: peg.3606
- R07280 (rxn05039): 5-Amino-6--5-phosphoribitylaminouracil + H2O => 4--1-D-Ribitylamino-5-aminouracil + phosphate [cytoplasm]
- Choline sulfate sulfohydrolase (rxn00756): choline sulfate + H2O => H(+) + sulfate + choline [cytoplasm]. Genes: peg.4453
- 2',3'-Cyclic CMP 3'-nucleotidohydrolase (rxn02762): 2',3'-cyclophospho-CMP + H2O => H(+) + 3'-CMP [cytoplasm]. Genes: peg.1230
- Glycerone phosphate phosphohydrolase (rxn00743): dihydroxyacetone phosphate + H2O => dihydroxyacetone + phosphate [cytoplasm]. Genes: peg.1284

Group: Hydrolases: acting on ester bonds (EC 3.1)
